One subsystem of AGORA2 Lactobacillus kalixensis DSM 16043, a genome-scale metabolic model of Lactobacillus kalixensis DSM 16043, version 2.01: 15 reactions and 19 genes.
Reactions are grouped by the subsystem they have in other AGORA2 strains.

- Aminoacetaldehyde + H2O + NAD+ <-> Glycine + 2 H+ + NADH in the cytoplasm. aldehyde dehydrogenase (aminoacetaldehyde, nad[c]) (EC 1.2.1.3), encoded by FC46_RS07015 or FC46_RS07020.
- Acetaldehyde + CoA + NAD+ <-> Acetyl-CoA + H+ + NADH in the cytoplasm. acetaldehyde dehydrogenase (acetylating) (EC 1.2.1.10), encoded by FC46_RS07905.
- Acetyl-CoA + Carboxybiotin-carboxyl-carrier protein -> Holocarboxylase (biotin covalent bound to Lys residue of apoC) + Malonyl-CoA in the cytoplasm. Acetyl-CoA:carbon-dioxide ligase (ADP-forming) (EC 6.4.1.2), encoded by FC46_RS08130 and FC46_RS08125.
- Acetyl-CoA + phosphate <-> Acetyl phosphate + CoA in the cytoplasm. phosphotransacetylase (EC 2.3.1.8), encoded by FC46_RS04625.
- Acetate + ATP <-> Acetyl phosphate + ADP in the cytoplasm. acetate kinase (EC 2.7.2.1), encoded by FC46_RS01295.
- D-Glyceraldehyde + H+ + NADH <-> Glycerol + NAD+ in the cytoplasm. alcohol dehydrogenase (glycerol) (EC 1.1.1.1), encoded by FC46_RS07905 or FC46_RS09030.
- 2 Ferricytochrome c + D-lactate -> 2 Ferrocytochrome C + 2 H+ + Pyruvate in the cytoplasm. D-Lactate dehydrogenase irreversible (EC 1.1.2.4, 1.1.2.5), encoded by FC46_RS03700 or FC46_RS08625 or FC46_RS08020.
- D-lactate + NAD+ <-> H+ + NADH + Pyruvate in the cytoplasm. D-Lactate Dehydrogenase (EC 1.1.1.28), encoded by FC46_RS08625 or FC46_RS08020 or FC46_RS03700.
- H+ + O2 + phosphate + Pyruvate -> Acetyl phosphate + CO2 + Hydrogen peroxide in the cytoplasm. pyruvate oxidase (EC 1.2.3.3), encoded by FC46_RS07115.
- D-lactate + Ubiquinone-8 -> Pyruvate + Ubiquinol-8 in the cytoplasm. D-lactate dehydrogenase (EC 1.1.2.4), encoded by FC46_RS08625 or FC46_RS08020 or FC46_RS03700.
- 2 Ferricytochrome c + L-lactate -> 2 Ferrocytochrome C + 2 H+ + Pyruvate in the cytoplasm. L-Lactate dehydrogenase, irreversible, encoded by FC46_RS06890 or FC46_RS01985 or FC46_RS04965.
- L-lactate + Ubiquinone-8 -> Pyruvate + Ubiquinol-8 in the cytoplasm. L-Lactate dehydrogenase (ubiquinone) (EC 1.1.2.3), encoded by FC46_RS04965 or FC46_RS01985 or FC46_RS06890.
- L-lactate + Menaquinone 8 -> Menaquinol 8 + Pyruvate in the cytoplasm. L-Lactate dehydrogenase (menaquinone) (EC 1.1.2.3), encoded by FC46_RS04965 or FC46_RS01985 or FC46_RS06890.
- H+ + Oxaloacetate + phosphate <-> CO2 + H2O + Phosphoenolpyruvate in the cytoplasm. phosphoenolpyruvate carboxylase, reversible (EC 4.1.1.31), encoded by FC46_RS00370.
- glycerone + Phosphoenolpyruvate -> Dihydroxyacetone phosphate + Pyruvate in the cytoplasm. Dihydroxyacetone phosphotransferase (EC 2.7.1.121), encoded by FC46_RS05160 or FC46_RS05160 or FC46_RS05155 or FC46_RS05150.

Subsystem: Pyruvate metabolism